MapMan bin: RNA biosynthesis > DNA-dependent RNA polymerase (Pol) complexes > Pol V catalytic components > subunit 2
Species: Triticum aestivum
Database: MapMan bin assignment (PLAZA 5.0)
Identifier: 15.1.5.2
Parent bin: RNA biosynthesis > DNA-dependent RNA polymerase (Pol) complexes > Pol V catalytic components

Genes assigned to this bin (6):
- LOC123047174 (DNA-directed RNA polymerases IV and V subunit 2)
- LOC123160438 (DNA-directed RNA polymerases IV and V subunit 2)
- LOC123167411 (DNA-directed RNA polymerases IV and V subunit 2)
- LOC123147607 (DNA-directed RNA polymerases IV and V subunit 2)
- LOC123054983 (DNA-directed RNA polymerases IV and V subunit 2)
- LOC123190832 (DNA-directed RNA polymerases IV and V subunit 2)
